Organism: Ananas comosus
Source: MapMan bin assignment (PLAZA 5.0)

Oxidoreductase acting on CH-OH group of donor (50):
Aco000500, Aco001032, Aco001422, Aco001699, Aco003326, Aco003443, Aco004239, Aco005489, Aco005500, Aco005989, Aco006222, Aco007622, Aco008298, Aco008822, Aco008836, Aco008870, Aco009506, Aco010689, Aco012805, Aco013222, Aco013517, Aco014781, Aco015063, Aco015427, Aco016298,
Aco016299, Aco016303, Aco022350, Aco024445, Aco025722, Aco026568, Aco026738, Aco027998, Aco028018, Aco028408, Aco030669, LOC109707148, LOC109708128, LOC109711307, LOC109719696, LOC109720141, LOC109720703, LOC109721484, LOC109722057, LOC109725288, LOC109725840, LOC109726410, LOC109726470, LOC109727988, LOC109728231

Oxidoreductase acting on diphenol or related substance as donor (33):
Aco009027 Aco028856 LOC109727869 Aco012590 Aco014719 LOC109710058 Aco007153 Aco015583 LOC109716987 LOC109719372 Aco010237 LOC109709852 Aco011816 Aco002276 Aco027472 LOC109728726 Aco021232 Aco001603 Aco026374 Aco016280 Aco031175 Aco028204 LOC109715972 LOC109711293 Aco015409
Aco014131 Aco011104 LOC109724483 Aco017534 Aco007434 Aco029851 Aco009589 Aco027944

Oxidoreductase acting on peroxide as acceptor (1):
- Aco023521

Oxidoreductase acting on single donor with incorporation of molecular oxygen (9):
- Aco002604
- Aco003977
- Aco013541
- Aco021147
- Aco028149
- Aco029919
- LOC109710194 (probable linoleate 9S-lipoxygenase 5)
- LOC109712859 (probable linoleate 9S-lipoxygenase 4)
- LOC109723303 (linoleate 9S-lipoxygenase A-like)

Oxidoreductase acting on paired donor with incorporation or reduction of molecular oxygen (160):
Aco000319, Aco000551, Aco000926, Aco000929, Aco000935, Aco001123, Aco002430, Aco002693, Aco003565, Aco003566, Aco003857, Aco003910, Aco004121, Aco004206, Aco004492, Aco004821, Aco004888, Aco005290, Aco005343, Aco005735, Aco005941, Aco005942, Aco006219, Aco006249, Aco006385,
Aco007237, Aco007758, Aco008134, Aco008526, Aco008528, Aco008884, Aco008885, Aco008922, Aco009312, Aco009830, Aco010367, Aco010438, Aco010476, Aco010621, Aco011051, Aco011315, Aco011316, Aco011318, Aco011482, Aco011869, Aco012046, Aco012048, Aco013134, Aco013290, Aco013375,
Aco013972, Aco014564, Aco014565, Aco014566, Aco014598, Aco014906, Aco015135, Aco015547, Aco015898, Aco016034, Aco016743, Aco016834, Aco017193, Aco017478, Aco017939, Aco018041, Aco018072, Aco018073, Aco018347, Aco018350, Aco018649, Aco018653, Aco020637, Aco020638, Aco020791,
Aco021909, Aco021923, Aco022262, Aco022923, Aco023780, Aco027333, Aco027758, Aco027900, Aco028513, Aco028576, Aco029274, Aco029517, Aco029585, Aco029993, Aco031193, Aco031448, Aco031589, LOC109705766, LOC109706423, LOC109706663, LOC109706879, LOC109708113, LOC109708488, LOC109708758, LOC109708925,
LOC109709304, LOC109709512, LOC109709559, LOC109709949, LOC109710210, LOC109710285, LOC109710359, LOC109710897, LOC109711383, LOC109711536, LOC109711540, LOC109712077, LOC109712219, LOC109712442, LOC109712760, LOC109713171, LOC109713559, LOC109714052, LOC109714062, LOC109714072, LOC109714334, LOC109714450, LOC109714591, LOC109715052, LOC109715987,
LOC109716307, LOC109716538, LOC109717179, LOC109717190, LOC109717395, LOC109718237, LOC109719081, LOC109719139, LOC109719613, LOC109719614, LOC109719773, LOC109720059, LOC109722528, LOC109722701, LOC109723041, LOC109723150, LOC109723333, LOC109723571, LOC109723853, LOC109724324, LOC109724413, LOC109724672, LOC109725297, LOC109725492, LOC109726065,
LOC109726222, LOC109727094, LOC109727469, LOC109727695, LOC109727702, LOC109727879, LOC109727893, LOC109728498, LOC109728839, LOC109728870

Oxidoreductase acting on CH or CH2 group (1):
LOC109710449

Oxidoreductase acting on iron-sulfur protein as donor (1):
- LOC109712871 (ferredoxin--NADP reductase, embryo isozyme, chloroplastic-like)

Oxidoreductase acting on aldehyde or oxo group of donor (8):
Aco003277, Aco003511, Aco004676, Aco007469, Aco015262, Aco016173, Aco018596, LOC109725465

Oxidoreductase acting on CH-CH group of donor (28):
- LOC109722766 (12-oxophytodienoate reductase 1-like)
- LOC109726300 (2-alkenal reductase (NADP(+)-dependent)-like)
- Aco028893
- Aco006176
- Aco002711
- LOC109723331 (putative 12-oxophytodienoate reductase 3)
- Aco005564
- Aco011685
- Aco012772
- Aco003387
- Aco014274
- Aco011369
- Aco003436
- Aco003434
- LOC109723135 (putative 12-oxophytodienoate reductase 5)
- Aco025681
- LOC109709570 (quinone oxidoreductase-like protein 2 homolog)
- Aco003388
- Aco008083
- Aco016393
- LOC109724986 (quinone oxidoreductase PIG3)
- LOC109722146 (bifunctional pinoresinol-lariciresinol reductase 2-like)
- Aco019767
- Aco025682
- Aco003389
- Aco007997
- LOC109726660 (putative 12-oxophytodienoate reductase 11)
- Aco005681

Oxidoreductase acting on CH-NH2 group of donor (2):
Aco003606, Aco000161

Oxidoreductase acting on NADH or NADPH (1):
- Aco014287

Oxidoreductase acting on sulfur group of donor (2):
Aco024081, Aco026567

MapMan bin: Enzyme classification > EC_1 oxidoreductases
Identifier: 50.1
Parent bin: Enzyme classification
Child terms with annotated genes: Enzyme classification > EC_1 oxidoreductases > EC_1.1 oxidoreductase acting on CH-OH group of donor (50); Enzyme classification > EC_1 oxidoreductases > EC_1.10 oxidoreductase acting on diphenol or related substance as donor (33); Enzyme classification > EC_1 oxidoreductases > EC_1.11 oxidoreductase acting on peroxide as acceptor (1); Enzyme classification > EC_1 oxidoreductases > EC_1.13 oxidoreductase acting on single donor with incorporation of molecular oxygen (oxygenase) (9); Enzyme classification > EC_1 oxidoreductases > EC_1.14 oxidoreductase acting on paired donor with incorporation or reduction of molecular oxygen (160); Enzyme classification > EC_1 oxidoreductases > EC_1.17 oxidoreductase acting on CH or CH2 group (1); Enzyme classification > EC_1 oxidoreductases > EC_1.18 oxidoreductase acting on iron-sulfur protein as donor (1); Enzyme classification > EC_1 oxidoreductases > EC_1.2 oxidoreductase acting on aldehyde or oxo group of donor (8); Enzyme classification > EC_1 oxidoreductases > EC_1.3 oxidoreductase acting on CH-CH group of donor (28); Enzyme classification > EC_1 oxidoreductases > EC_1.4 oxidoreductase acting on CH-NH2 group of donor (2); Enzyme classification > EC_1 oxidoreductases > EC_1.6 oxidoreductase acting on NADH or NADPH (1); Enzyme classification > EC_1 oxidoreductases > EC_1.8 oxidoreductase acting on sulfur group of donor (2)
